Organism: Actinidia chinensis
Source: MapMan bin assignment (PLAZA 5.0)

Nucleoporin (1):
Actinidia00919

Nucleoporin (1):
Actinidia03796

MapMan bin: Protein translocation > nucleus > nucleocytoplasmic transport > nuclear pore complex (NPC) > cytoplasmic filaments
Identifier: 23.5.1.1.7
Parent bin: Protein translocation > nucleus > nucleocytoplasmic transport > nuclear pore complex (NPC)
Child terms with annotated genes: Protein translocation > nucleus > nucleocytoplasmic transport > nuclear pore complex (NPC) > cytoplasmic filaments > nucleoporin (NUP214) (1); Protein translocation > nucleus > nucleocytoplasmic transport > nuclear pore complex (NPC) > cytoplasmic filaments > nucleoporin (CG1) (1)
